L-histidine degradation into L-glutamate in Mongoliibacter ruber

Class: Amino-acid degradation. Proteins placed by automatic annotation (unreviewed entries).

Sub-pathway: N-formimidoyl-L-glutamate from L-histidine
Step 1 of 3: histidine ammonia-lyase (EC 4.3.1.3). Genes: CLW00_10548 (A0A2T0WML4)
  L-histidine = trans-urocanate + NH4(+) [RHEA:21232]
Step 2 of 3: urocanate hydratase (EC 4.2.1.49). Genes: CLW00_10557 (A0A2T0WMK6)
  4-imidazolone-5-propanoate = trans-urocanate + H2O [RHEA:13101]

Sub-pathway: L-glutamate from N-formimidoyl-L-glutamate (hydrolase route)
Step 1 of 1: formimidoylglutamase (EC 3.5.3.8). Genes: hutG (CLW00_11249, A0A2T0WFI4)
  N-formimidoyl-L-glutamate + H2O = formamide + L-glutamate [RHEA:22492]
